L-proline degradation into L-glutamate in Thermostaphylospora chromogena

Class: Amino-acid degradation. Proteins placed by automatic annotation (unreviewed entries).

Sub-pathway: L-glutamate from L-proline
Step 1 of 2: proline dehydrogenase (EC 1.5.5.2). Genes: SAMN04489764_1980 (A0A1H1DFG8), SAMN04489764_3599 (A0A1H1GI29)
  L-proline + a quinone = (S)-1-pyrroline-5-carboxylate + a quinol + H(+) [RHEA:23784]
Step 2 of 2: L-glutamate gamma-semialdehyde dehydrogenase (EC 1.2.1.88). Genes: SAMN04489764_3598 (A0A1H1GI06)
  L-glutamate 5-semialdehyde + NAD(+) + H2O = L-glutamate + NADH + 2 H(+) [RHEA:30235]
